UDP-alpha-D-xylose biosynthesis in Ancylostoma caninum

Class: Nucleotide-sugar biosynthesis. Proteins placed by automatic annotation (unreviewed entries).

Sub-pathway: UDP-alpha-D-xylose from UDP-alpha-D-glucuronate
Step 1 of 1: UDP-glucuronate decarboxylase (EC 4.1.1.35). Genes: ANCCAN_02091 (A0A368H548)
  UDP-alpha-D-glucuronate + H(+) = UDP-alpha-D-xylose + CO2 [RHEA:23916]
